KBase model GCF_001310255.1: Reactions with no subsystem (part 2 of 2)
Organism: Brevundimonas sp. DS20
197 reactions and 182 genes.

96. 6-methyl-trans-oct-2-enoyl-ACP:NADP+ oxidoreductase (A-specific) (rxn05366_c0), EC 1.3.1.0
   NADPH + H+ + 6-methyl-trans-oct-2-enoyl-ACP -> NADP + 6-methyl-octanoyl-ACP  (cytosol)
   Genes: JL11_RS10615

97. 4-methyl-trans-hex-2-enoyl-ACP:NAD+ oxidoreductase (A-specific) (rxn05433_c0), EC 1.3.1.0
   NADH + H+ + 4-methyl-trans-hex-2-enoyl-ACP -> NAD + 4-methyl-hexanoyl-ACP  (cytosol)
   Genes: JL11_RS00985

98. citrate hydroxymutase (rxn00973_c0), EC 4.2.1.3
   Citrate <-> Isocitrate  (cytosol)
   Genes: JL11_RS04670
   KEGG R01324

99. DNA replication (rxn13783_c0)
   -> DNA replication  (cytosol)
   Genes: JL11_RS11320 and JL11_RS12135 and JL11_RS10060 and JL11_RS02955 and JL11_RS11540 and JL11_RS00025 and JL11_RS15025 and JL11_RS14525 and JL11_RS07520 and JL11_RS13160 and JL11_RS13575 and JL11_RS07475 and JL11_RS03405 and JL11_RS02135 and JL11_RS00010 and JL11_RS00745 and JL11_RS14520 and JL11_RS00005 and JL11_RS05585 and JL11_RS10500 and JL11_RS12350 and JL11_RS02130 and JL11_RS05600 and JL11_RS15425

100. aminopeptidase (rxn12637_c0), EC 3.4.13.18
   H2O + gly-asp-L <-> Glycine + L-Aspartate  (cytosol)
   Genes: (JL11_RS00075 and JL11_RS00920) or JL11_RS11700 or (JL11_RS04595 and JL11_RS01455) or JL11_RS04495 or (JL11_RS04595 and JL11_RS01455)

101. Gly-Phe aminopeptidase (rxn12846_c0), EC 3.4.11.2
   H2O + Gly-Phe <-> Glycine + L-Phenylalanine  (cytosol)
   Genes: (JL11_RS00075 and JL11_RS00920) or JL11_RS11700 or (JL11_RS04595 and JL11_RS01455) or JL11_RS04495 or (JL11_RS04595 and JL11_RS01455)

102. aminopeptidase (rxn12641_c0), EC 3.4.13.18
   H2O + L-alanylglycine <-> Glycine + L-Alanine  (cytosol)
   Genes: (JL11_RS00075 and JL11_RS00920) or JL11_RS11700 or (JL11_RS04595 and JL11_RS01455) or JL11_RS04495 or (JL11_RS04595 and JL11_RS01455)

103. Gly-Try aminopeptidase (rxn12847_c0), EC 3.4.11.2
   H2O + Gly-Tyr <-> Glycine + L-Tyrosine  (cytosol)
   Genes: (JL11_RS00075 and JL11_RS00920) or JL11_RS11700 or (JL11_RS04595 and JL11_RS01455) or JL11_RS04495 or (JL11_RS04595 and JL11_RS01455)

104. aminopeptidase (rxn12646_c0), EC 3.4.13.18
   H2O + Gly-Gln <-> Glycine + L-Glutamine  (cytosol)
   Genes: (JL11_RS00075 and JL11_RS00920) or JL11_RS11700 or (JL11_RS04595 and JL11_RS01455) or JL11_RS04495 or (JL11_RS04595 and JL11_RS01455)

105. Gly-Cys aminopeptidase (rxn12844_c0), EC 3.4.11.2
   H2O + Gly-Cys <-> Glycine + L-Cysteine  (cytosol)
   Genes: (JL11_RS00075 and JL11_RS00920) or JL11_RS11700 or (JL11_RS04595 and JL11_RS01455) or JL11_RS04495 or (JL11_RS04595 and JL11_RS01455)

106. methionyl aminopeptidase (rxn12634_c0)
   H2O + gly-glu-L <-> L-Glutamate + Glycine  (cytosol)
   Genes: (JL11_RS00075 and JL11_RS00920) or JL11_RS11700 or (JL11_RS04595 and JL11_RS01455) or JL11_RS04495 or (JL11_RS04595 and JL11_RS01455)

107. 10-Formyltetrahydrofolate:L-glutamate ligase (ADP-forming) (rxn01210_c0), EC 6.3.2.12, 6.3.2.17
   ATP + L-Glutamate + 10-Formyltetrahydrofolate -> ADP + Phosphate + H+ + 10-Formyl-THF-L-glutamate  (cytosol)
   Genes: JL11_RS01565
   KEGG R01654

108. methionyl aminopeptidase (rxn12640_c0)
   H2O + ala-L-glu-L <-> L-Glutamate + L-Alanine  (cytosol)
   Genes: (JL11_RS00075 and JL11_RS00920) or JL11_RS11700 or (JL11_RS04595 and JL11_RS01455) or JL11_RS04495 or (JL11_RS04595 and JL11_RS01455)

109. 4-Hydroxy-L-glutamate:2-oxoglutarate aminotransferase (rxn02339_c0), EC 2.6.1.23
   2-Oxoglutarate + 4-Hydroxy-L-glutamate <-> L-Glutamate + 4-Hydroxy-2-oxoglutarate  (cytosol)
   Genes: JL11_RS11990 and JL11_RS03450 and JL11_RS11385
   KEGG R03266

110. gamma-glutamyltranspeptidase family protein (rxn02792_c0), EC 2.3.2.2
   L-Glutamate + H+ + L-3-Cyanoalanine -> H2O + CO2 + gamma-Glutamyl-3-aminopropiononitrile  (cytosol)
   Genes: JL11_RS02615 and JL11_RS14240

111. methionyl aminopeptidase (rxn12644_c0)
   H2O + ala-L-Thr-L <-> L-Alanine + L-Threonine  (cytosol)
   Genes: (JL11_RS00075 and JL11_RS00920) or JL11_RS11700 or (JL11_RS04595 and JL11_RS01455) or JL11_RS04495 or (JL11_RS04595 and JL11_RS01455)

112. aminopeptidase (rxn12639_c0), EC 3.4.13.18
   H2O + Ala-Gln <-> L-Alanine + L-Glutamine  (cytosol)
   Genes: (JL11_RS00075 and JL11_RS00920) or JL11_RS11700 or (JL11_RS04595 and JL11_RS01455) or JL11_RS04495 or (JL11_RS04595 and JL11_RS01455)

113. aminopeptidase (rxn12633_c0), EC 3.4.13.18
   H2O + ala-L-asp-L <-> L-Alanine + L-Aspartate  (cytosol)
   Genes: (JL11_RS00075 and JL11_RS00920) or JL11_RS11700 or (JL11_RS04595 and JL11_RS01455) or JL11_RS04495 or (JL11_RS04595 and JL11_RS01455)

114. aminopeptidase (rxn12642_c0), EC 3.4.13.18
   H2O + Ala-His <-> L-Alanine + L-Histidine  (cytosol)
   Genes: (JL11_RS00075 and JL11_RS00920) or JL11_RS11700 or (JL11_RS04595 and JL11_RS01455) or JL11_RS04495 or (JL11_RS04595 and JL11_RS01455)

115. methionyl aminopeptidase (rxn12636_c0)
   H2O + H+ + met-L-ala-L <-> L-Alanine + L-Methionine  (cytosol)
   Genes: (JL11_RS00075 and JL11_RS00920) or JL11_RS11700 or (JL11_RS04595 and JL11_RS01455) or JL11_RS04495 or (JL11_RS04595 and JL11_RS01455)

116. aminopeptidase (rxn12635_c0), EC 3.4.13.18
   H2O + Gly-Met <-> Glycine + L-Methionine  (cytosol)
   Genes: (JL11_RS00075 and JL11_RS00920) or JL11_RS11700 or (JL11_RS04595 and JL11_RS01455) or JL11_RS04495 or (JL11_RS04595 and JL11_RS01455)

117. Gly-Leu aminopeptidase (rxn12845_c0), EC 3.4.11.2
   H2O + Gly-Leu <-> Glycine + L-Leucine  (cytosol)
   Genes: (JL11_RS00075 and JL11_RS00920) or JL11_RS11700 or (JL11_RS04595 and JL11_RS01455) or JL11_RS04495 or (JL11_RS04595 and JL11_RS01455)

118. methionyl aminopeptidase (rxn12645_c0)
   H2O + gly-asn-L <-> Glycine + L-Asparagine  (cytosol)
   Genes: (JL11_RS00075 and JL11_RS00920) or JL11_RS11700 or (JL11_RS04595 and JL11_RS01455) or JL11_RS04495 or (JL11_RS04595 and JL11_RS01455)

119. L-phenylalanine,tetrahydrobiopterin:oxygen oxidoreductase(4-hydroxylating) (rxn04989_c0), EC 1.14.16.1
   O2 + L-Phenylalanine + Tetrahydrobiopterin -> L-Tyrosine + 4a-Hydroxytetrahydrobiopterin  (cytosol)
   Genes: JL11_RS07565
   KEGG R07211

120. 4a-hydroxytetrahydrobiopterin hydro-lyase (rxn03236_c0), EC 4.2.1.96
   4a-Hydroxytetrahydrobiopterin <-> H2O + Dihydrobiopterin  (cytosol)
   Genes: JL11_RS03945
   KEGG R04734

121. isohexadecanoyl-phosphatidate cytidylyltransferase (rxn10225_c0), EC 2.7.7.41
   CTP + 1,2-diisohexadecanoyl-sn-glycerol 3-phosphate <-> PPi + H+ + CDP-1,2-diisohexadecanoylglycerol  (cytosol)
   Genes: JL11_RS10100

122. isohexadecanoyl-CDPdiacylglycerol:sn-glycerol-3-phosphate 3-phosphatidyltransferase (rxn10264_c0), EC 2.7.8.5
   Glycerol-3-phosphate + CDP-1,2-diisohexadecanoylglycerol <-> CMP + Diisohexadecanoylphosphatidylglycerophosphate  (cytosol)
   Genes: JL11_RS06540

123. 14-methyl-trans-pentadec-2-enoyl-ACP:NADP+ oxidoreductase (A-specific) (rxn05432_c0), EC 1.3.1.0
   NADPH + H+ + 14-methyl-trans-pentadec-2-enoyl-ACP -> NADP + 14-methyl-pentadecanoyl-ACP  (cytosol)
   Genes: JL11_RS10615

124. 10-methyl-trans-undec-2-enoyl-ACP:NADP+ oxidoreductase (A-specific) (rxn05424_c0), EC 1.3.1.0
   NADPH + H+ + 10-methyl-trans-undec-2-enoyl-ACP -> NADP + 10-methyl-undecanoyl-ACP  (cytosol)
   Genes: JL11_RS10615

125. 10-methyl-undecanoyl-ACP:malonyl-[acyl-carrier-protein] C-acyltransferase (decarboxylating) (rxn05425_c0), EC 2.3.1.0
   Malonyl-acyl-carrierprotein- + 10-methyl-undecanoyl-ACP -> CO2 + ACP + 12-methyl-3-oxo-tridecanoyl-ACP  (cytosol)
   Genes: JL11_RS15585 and JL11_RS11755 and JL11_RS12640

126. 12-methyl-3-oxo-tridecanoyl-ACP:NADP+ oxidoreductase (rxn05426_c0), EC 1.1.1.0
   NADPH + H+ + 12-methyl-3-oxo-tridecanoyl-ACP <-> NADP + 12-methyl-3-hydroxy-tridecanoyl-ACP  (cytosol)
   Genes: JL11_RS14605 and JL11_RS03610 and JL11_RS11765 and JL11_RS13965 and JL11_RS16510 and JL11_RS04610 and JL11_RS06790

127. NAD kinase (dTTP) (rxn10060_c0), EC 2.7.1.23
   NAD + TTP <-> NADP + H+ + dTDP  (cytosol)
   Genes: JL11_RS09640

128. methionyl aminopeptidase (rxn12638_c0)
   H2O + gly-pro-L -> Glycine + L-Proline  (cytosol)
   Genes: (JL11_RS00075 and JL11_RS00920) or JL11_RS11700 or (JL11_RS04595 and JL11_RS01455) or JL11_RS04495 or (JL11_RS04595 and JL11_RS01455)

129. (S)-2-methylbutanoyl-CoA:oxygen 2,3-oxidoreductase (rxn02268_c0), EC 1.3.99.2
   O2 + 2 2-Methylbutyryl-CoA -> 2 H2O + 2 Tiglyl-CoA  (cytosol)
   Genes: JL11_RS16720

130. FACOAL150(anteiso) (rxn05248_c0), EC 6.2.1.3
   ATP + CoA + fa4 -> PPi + AMP + fa4coa  (cytosol)
   Genes: JL11_RS15650 and JL11_RS12220

131. 8-methyl-trans-non-2-enoyl-ACP:NADP+ oxidoreductase (A-specific) (rxn05420_c0), EC 1.3.1.0
   NADPH + H+ + 8-methyl-trans-non-2-enoyl-ACP -> NADP + 8-methyl-nonanoyl-ACP  (cytosol)
   Genes: JL11_RS10615

132. 8-methyl-nonanoyl-ACP:malonyl-[acyl-carrier-protein] C-acyltransferase (decarboxylating) (rxn05421_c0), EC 2.3.1.0
   Malonyl-acyl-carrierprotein- + 8-methyl-nonanoyl-ACP -> CO2 + ACP + 10-methyl-3-oxo-undecanoyl-ACP  (cytosol)
   Genes: JL11_RS15585 and JL11_RS11755 and JL11_RS12640

133. 10-methyl-3-oxo-undecanoyl-ACP:NADP+ oxidoreductase (rxn05422_c0), EC 1.1.1.0
   NADPH + H+ + 10-methyl-3-oxo-undecanoyl-ACP <-> NADP + 10-methyl-3-hydroxy-undecanoyl-ACP  (cytosol)
   Genes: JL11_RS14605 and JL11_RS03610 and JL11_RS11765 and JL11_RS13965 and JL11_RS16510 and JL11_RS04610 and JL11_RS06790

134. isotetradecanoyl-phosphatidate cytidylyltransferase (rxn10222_c0), EC 2.7.7.41
   CTP + 1,2-diisotetradecanoyl-sn-glycerol 3-phosphate <-> PPi + H+ + CDP-1,2-diisotetradecanoylglycerol  (cytosol)
   Genes: JL11_RS10100

135. isotetradecanoyl-CDPdiacylglycerol:sn-glycerol-3-phosphate 3-phosphatidyltransferase (rxn10261_c0), EC 2.7.8.5
   Glycerol-3-phosphate + CDP-1,2-diisotetradecanoylglycerol <-> CMP + Diisotetradecanoylphosphatidylglycerophosphate  (cytosol)
   Genes: JL11_RS06540

136. 6-methyl-trans-hept-2-enoyl-ACP:NADP+ oxidoreductase (A-specific) (rxn05416_c0), EC 1.3.1.0
   NADPH + H+ + 6-methyl-trans-hept-2-enoyl-ACP -> NADP + 6-methyl-heptanoyl-ACP  (cytosol)
   Genes: JL11_RS10615

137. 6-methyl-heptanoyl-ACP:malonyl-[acyl-carrier-protein] C-acyltransferase (decarboxylating) (rxn05417_c0), EC 2.3.1.0
   Malonyl-acyl-carrierprotein- + 6-methyl-heptanoyl-ACP -> CO2 + ACP + 8-methyl-3-oxo-nonanoyl-ACP  (cytosol)
   Genes: JL11_RS15585 and JL11_RS11755 and JL11_RS12640

138. 8-methyl-3-oxo-nonanoyl-ACP:NADP+ oxidoreductase (rxn05418_c0), EC 1.1.1.0
   NADPH + H+ + 8-methyl-3-oxo-nonanoyl-ACP <-> NADP + 8-methyl-3-hydroxy-nonanoyl-ACP  (cytosol)
   Genes: JL11_RS14605 and JL11_RS03610 and JL11_RS11765 and JL11_RS16510 and JL11_RS13965 and JL11_RS04610 and JL11_RS06790

139. NCAIR synthetase and NCAIR mutase (rxn05229_c0)
   ATP + H2CO3 + AIR -> ADP + Phosphate + H+ + 5'-Phosphoribosyl-4-carboxy-5-aminoimidazole  (cytosol)
   Genes: JL11_RS09220 and JL11_RS09215

140. 14-methyl-trans-pentadec-2-enoyl-ACP:NAD+ oxidoreductase (A-specific) (rxn05450_c0), EC 1.3.1.0
   NADH + H+ + 14-methyl-trans-pentadec-2-enoyl-ACP -> NAD + 14-methyl-pentadecanoyl-ACP  (cytosol)
   Genes: JL11_RS00985

141. 4-amino-5-hydroxymethyl-2-methylpyrimidine synthetase (rxn09997_c0)
   H2O + AIR <-> 0.5 O2 + Phosphate + H+ + Glycolaldehyde + Toxopyrimidine  (cytosol)
   Genes: JL11_RS05020

142. Ethanolamine:oxygen oxidoreductase (deaminating) (rxn01072_c0), EC 1.4.3.8
   NH3 + H2O2 + Glycolaldehyde -> H2O + O2 + Aminoethanol  (cytosol)
   KEGG R01469

143. Acetyl-CoA:carbon-dioxide ligase (ADP-forming) (rxn06673_c0), EC 6.4.1.2
   Acetyl-CoA + Carboxybiotin-carboxyl-carrier protein -> Malonyl-CoA + Holo-[carboxylase]  (cytosol)
   Genes: JL11_RS10280 and JL11_RS01570
   KEGG R04386

144. 10-methyl-trans-undec-2-enoyl-ACP:NAD+ oxidoreductase (A-specific) (rxn05448_c0), EC 1.3.1.0
   NADH + H+ + 10-methyl-trans-undec-2-enoyl-ACP -> NAD + 10-methyl-undecanoyl-ACP  (cytosol)
   Genes: JL11_RS00985

145. 6-methyl-trans-hept-2-enoyl-ACP:NAD+ oxidoreductase (A-specific) (rxn05446_c0), EC 1.3.1.0
   NADH + H+ + 6-methyl-trans-hept-2-enoyl-ACP -> NAD + 6-methyl-heptanoyl-ACP  (cytosol)
   Genes: JL11_RS00985

146. guanylate kinase (GMP:dATP) (rxn09562_c0)
   H+ + dATP + GMP <-> GDP + dADP  (cytosol)
   Genes: JL11_RS11740

147. RNA transcription (rxn13784_c0)
   -> RNA transcription  (cytosol)
   Genes: JL11_RS03800 and JL11_RS04100 and JL11_RS05605 and JL11_RS07390 and JL11_RS03850 and JL11_RS12770 and JL11_RS11195 and JL11_RS12775 and JL11_RS09590

148. Ferrocytochrome-c:oxygen oxidoreductase (rxn00058_c0), EC 1.7.2.1, 1.9.3.1
   O2 + 4 H+ + 4 Cytochrome c2+ <-> 2 H2O + 4 Cytochrome c3+  (cytosol)
   Genes: (JL11_RS16410 and JL11_RS05535 and JL11_RS05540) or (JL11_RS16405 and JL11_RS05545) or (JL11_RS05545 and JL11_RS16385)
   KEGG R00081

149. aldehyde dehydrogenase (aminoacetaldehyde, NAD) (rxn05735_c0)
   H2O + NAD + Aminoacetaldehyde -> NADH + Glycine + 2 H+  (cytosol)
   Genes: JL11_RS05810

150. aminopeptidase (rxn12643_c0), EC 3.4.13.18
   H2O + Ala-Leu -> L-Alanine + L-Leucine  (cytosol)
   Genes: (JL11_RS00075 and JL11_RS00920) or JL11_RS11700 or (JL11_RS04595 and JL11_RS01455) or JL11_RS04495 or (JL11_RS04595 and JL11_RS01455)

151. FACOAL170(anteiso) (rxn05251_c0), EC 6.2.1.3
   ATP + CoA + fa12 -> PPi + AMP + fa12coa  (cytosol)
   Genes: JL11_RS12220 and JL11_RS15650

152. 2-octaprenyl-6-methoxyphenol hydroxylase (rxn12224_c0)
   O2 + 2-Octaprenyl-6-methoxyphenol -> H2O + 2-Octaprenyl-6-methoxy-1,4-benzoquinone  (cytosol)
   Genes: JL11_RS03475

153. Protein biosynthesis (rxn13782_c0)
   -> Protein biosynthesis  (cytosol)
   Genes: JL11_RS03680 and JL11_RS12790 and JL11_RS15595 and JL11_RS17050 and JL11_RS12590 and JL11_RS10400 and JL11_RS12750 and JL11_RS13525 and JL11_RS09510 and JL11_RS10075 and JL11_RS12795 and JL11_RS01345 and JL11_RS12030 and JL11_RS03415 and JL11_RS12950 and JL11_RS09490 and JL11_RS09595 and JL11_RS15600 and JL11_RS04095 and JL11_RS09475 and JL11_RS09465 and JL11_RS14225 and JL11_RS01320 and JL11_RS09240 and JL11_RS10155 and JL11_RS04470 and JL11_RS11805 and JL11_RS02835 and JL11_RS12940 and JL11_RS09500 and JL11_RS13510 and JL11_RS09520 and JL11_RS09480 and JL11_RS09585 and JL11_RS04155 and JL11_RS09540 and JL11_RS01685 and JL11_RS12195 and JL11_RS01350 and JL11_RS14405 and JL11_RS03845 and JL11_RS09545 and JL11_RS09460 and JL11_RS00440 and JL11_RS09550 and JL11_RS09555 and JL11_RS04300 and JL11_RS09470 and JL11_RS13865 and JL11_RS13635 and JL11_RS12595 and JL11_RS09530 and JL11_RS12825 and JL11_RS06820 and JL11_RS05355 and JL11_RS02755 and JL11_RS09535 and JL11_RS01005 and JL11_RS09505 and JL11_RS09495 and JL11_RS01330 and JL11_RS07190 and JL11_RS09525 and JL11_RS01680 and JL11_RS09320 and JL11_RS13520 and JL11_RS14035 and JL11_RS12755 and JL11_RS09515 and JL11_RS09580 and JL11_RS05205 and JL11_RS12945 and JL11_RS09485 and JL11_RS09560

154. Octodecanoyl-ACP:NADP+ oxidoreductase (A-specific) (rxn05463_c0), EC 1.3.1.0
   NADPH + H+ + trans-Octodec-2-enoyl-ACP -> NADP + Octodecanoyl-ACP  (cytosol)
   Genes: JL11_RS10615

155. anteisopentadecanoyl-phosphatidate cytidylyltransferase (rxn10224_c0), EC 2.7.7.41
   CTP + 1,2-dianteisopentadecanoyl-sn-glycerol 3-phosphate <-> PPi + H+ + CDP-1,2-dianteisopentadecanoylglycerol  (cytosol)
   Genes: JL11_RS10100

156. anteisopentadecanoyl-CDPdiacylglycerol:sn-glycerol-3-phosphate 3-phosphatidyltransferase (rxn10263_c0), EC 2.7.8.5
   Glycerol-3-phosphate + CDP-1,2-dianteisopentadecanoylglycerol <-> CMP + Dianteisopentadecanoylphosphatidylglycerophosphate  (cytosol)
   Genes: JL11_RS06540

157. 4-methyl-trans-pent-2-enoyl-ACP:NADP+ oxidoreductase (A-specific) (rxn05412_c0), EC 1.3.1.0
   NADPH + H+ + 4-methyl-trans-pent-2-enoyl-ACP -> NADP + 4-methyl-pentanoyl-ACP  (cytosol)
   Genes: JL11_RS10615

158. 4-methyl-pentanoyl-ACP:malonyl-[acyl-carrier-protein] C-acyltransferase (decarboxylating) (rxn05413_c0), EC 2.3.1.0
   Malonyl-acyl-carrierprotein- + 4-methyl-pentanoyl-ACP -> CO2 + ACP + 6-methyl-3-oxo-heptanoyl-ACP  (cytosol)
   Genes: JL11_RS15585 and JL11_RS11755 and JL11_RS12640

159. 6-methyl-3-oxo-heptanoyl-ACP:NADP+ oxidoreductase (rxn05414_c0), EC 1.1.1.0
   NADPH + H+ + 6-methyl-3-oxo-heptanoyl-ACP <-> NADP + 6-methyl-3-hydroxy-heptanoyl-ACP  (cytosol)
   Genes: JL11_RS14605 and JL11_RS03610 and JL11_RS11765 and JL11_RS16510 and JL11_RS13965 and JL11_RS04610 and JL11_RS06790

160. 12-methyl-trans-tridec-2-enoyl-ACP:NADP+ oxidoreductase (A-specific) (rxn05428_c0), EC 1.3.1.0
   NADPH + H+ + 12-methyl-trans-tridec-2-enoyl-ACP -> NADP + 12-methyl-tridecanoyl-ACP  (cytosol)
   Genes: JL11_RS10615

161. 12-methyl-tridecanoyl-ACP:malonyl-[acyl-carrier-protein] C-acyltransferase (decarboxylating) (rxn05429_c0), EC 2.3.1.0
   Malonyl-acyl-carrierprotein- + 12-methyl-tridecanoyl-ACP -> CO2 + ACP + 14-methyl-3-oxo-pentadecanoyl-ACP  (cytosol)
   Genes: JL11_RS15585 and JL11_RS11755 and JL11_RS12640

162. 14-methyl-3-oxo-pentadecanoyl-ACP:NADP+ oxidoreductase (rxn05430_c0), EC 1.1.1.0
   NADPH + H+ + 14-methyl-3-oxo-pentadecanoyl-ACP <-> NADP + 14-methyl-3-hydroxy-pentadecanoyl-ACP  (cytosol)
   Genes: JL11_RS14605 and JL11_RS03610 and JL11_RS11765 and JL11_RS13965 and JL11_RS16510 and JL11_RS04610 and JL11_RS06790

163. Adenosine 3',5'-bisphosphate 3'-phosphohydrolase (rxn00137_c0), EC 3.1.3.7
   H2O + Adenosine 3-5-bisphosphate -> Phosphate + AMP  (cytosol)
   Genes: JL11_RS00800
   KEGG R00188

164. ATP:D-fructose 6-phosphotransferase (rxn00547_c0), EC 2.7.1.1, 2.7.1.4
   ATP + D-Fructose <-> ADP + H+ + D-fructose-6-phosphate  (cytosol)
   Genes: JL11_RS00845
   KEGG R00760

165. D-mannose-6-phosphate aldose-ketose-isomerase (rxn00559_c0), EC 5.3.1.8
   D-mannose-6-phosphate <-> D-fructose-6-phosphate  (cytosol)
   Genes: JL11_RS04460
   KEGG R00772

166. D-glucose-6-phosphate aldose-ketose-isomerase (rxn00558_c0), EC 5.3.1.9
   D-glucose-6-phosphate <-> D-fructose-6-phosphate  (cytosol)
   Genes: JL11_RS03115
   KEGG R00771

167. 2-Acetolactate methylmutase (rxn02187_c0), EC 5.4.99.3
   ALCTT <-> 2-Oxo-3-hydroxyisovalerate  (cytosol)
   Genes: JL11_RS10560 and JL11_RS06365
   KEGG R03052

168. 3-Oxooctodecanoyl-ACP:malonyl-[acyl-carrier-protein] C-acyltransferase (decarboxylating) (rxn05460_c0), EC 2.3.1.0
   hexadecanoyl-acp + Malonyl-acyl-carrierprotein- -> CO2 + ACP + 3-Oxooctodecanoyl-ACP  (cytosol)
   Genes: JL11_RS11755 and JL11_RS15585 and JL11_RS12640

169. 3-Hydroxyoctodecanoyl-ACP:NADP+ oxidoreductase (rxn05461_c0), EC 1.1.1.0
   NADPH + H+ + 3-Oxooctodecanoyl-ACP <-> NADP + 3-Hydroxyoctodecanoyl-ACP  (cytosol)
   Genes: JL11_RS14605 and JL11_RS03610 and JL11_RS11765 and JL11_RS13965 and JL11_RS16510 and JL11_RS04610 and JL11_RS06790

170. rxn04132 (rxn04132_c0)
   H2O + 5-Hydroxyisourate -> CO2 + H+ + (R)-Allantoin  (cytosol)
   KEGG R06063

171. FACOAL140(ISO) (rxn05247_c0), EC 6.2.1.3
   ATP + CoA + fa1 -> PPi + AMP + fa1coa  (cytosol)
   Genes: JL11_RS12220 and JL11_RS15650

172. beta-glucosidase (methyl-alpha-D-glucoside) (rxn09978_c0), EC 3.2.1.21
   H2O + alpha-Methyl-D-glucoside <-> D-Glucose + Methanol  (cytosol)
   Genes: JL11_RS06755 and JL11_RS09025 and JL11_RS16560

173. beta-glucosidase (rxn09979_c0), EC 3.2.1.21
   H2O + beta-Methylglucoside <-> D-Glucose + Methanol  (cytosol)
   Genes: JL11_RS06755 and JL11_RS09025 and JL11_RS16560

174. 4-methyl-trans-pent-2-enoyl-ACP:NAD+ oxidoreductase (A-specific) (rxn05445_c0), EC 1.3.1.0
   NADH + H+ + 4-methyl-trans-pent-2-enoyl-ACP -> NAD + 4-methyl-pentanoyl-ACP  (cytosol)
   Genes: JL11_RS00985

175. 12-methyl-trans-tridec-2-enoyl-ACP:NAD+ oxidoreductase (A-specific) (rxn05449_c0), EC 1.3.1.0
   NADH + H+ + 12-methyl-trans-tridec-2-enoyl-ACP -> NAD + 12-methyl-tridecanoyl-ACP  (cytosol)
   Genes: JL11_RS00985

176. peptide-methionine:thioredoxin-disulfide S-oxidoreductase (rxn07438_c0), EC 1.8.4.12
   H2O + trdox + Peptide-L-methionine <-> trdrd + Peptide-L-methionine (R)-S-oxide  (cytosol)
   Genes: JL11_RS12580 and JL11_RS13245
   KEGG R07607

177. Glycerone phosphate phosphohydrolase (alkaline optimum) (rxn00743_c0), EC 3.1.3.1, 3.1.3.2
   H2O + Glycerone-phosphate -> Phosphate + Glycerone  (cytosol)
   Genes: JL11_RS14635 and JL11_RS04000
   KEGG R01010

178. glycerol-3-phosphate: acyl-coa acyltransferase (16:0) (rxn10202_c0), EC 2.3.1.15
   H+ + Glycerol-3-phosphate + Palmitoyl-CoA -> CoA + 1-hexadecanoyl-sn-glycerol 3-phosphate  (cytosol)
   Genes: JL11_RS13565 and JL11_RS12645

179. FACOAL170(ISO) (rxn05252_c0), EC 6.2.1.3
   ATP + CoA + fa11 -> PPi + AMP + fa11coa  (cytosol)
   Genes: JL11_RS12220 and JL11_RS15650

180. FACOAL150(ISO) (rxn05249_c0), EC 6.2.1.3
   ATP + CoA + fa3 -> PPi + AMP + fa3coa  (cytosol)
   Genes: JL11_RS15650 and JL11_RS12220

181. isopentadecanoyl-phosphatidate cytidylyltransferase (rxn10223_c0), EC 2.7.7.41
   CTP + 1,2-diisopentadecanoyl-sn-glycerol 3-phosphate <-> PPi + H+ + CDP-1,2-diisopentadecanoylglycerol  (cytosol)
   Genes: JL11_RS10100

182. isopentadecanoyl-CDPdiacylglycerol:sn-glycerol-3-phosphate 3-phosphatidyltransferase (rxn10262_c0), EC 2.7.8.5
   Glycerol-3-phosphate + CDP-1,2-diisopentadecanoylglycerol <-> CMP + Diisopentadecanoylphosphatidylglycerophosphate  (cytosol)
   Genes: JL11_RS06540

183. Dihydrolipoamide:NAD+ oxidoreductase (rxn01241_c0), EC 1.8.1.4
   NAD + Dihydrolipoamide <-> NADH + H+ + Lipoamide  (cytosol)
   Genes: JL11_RS03605 or (JL11_RS03025 and JL11_RS10760) or JL11_RS12155
   KEGG R01698

184. 8-methyl-trans-non-2-enoyl-ACP:NAD+ oxidoreductase (A-specific) (rxn05447_c0), EC 1.3.1.0
   NADH + H+ + 8-methyl-trans-non-2-enoyl-ACP -> NAD + 8-methyl-nonanoyl-ACP  (cytosol)
   Genes: JL11_RS00985

185. rxn04133 (rxn04133_c0)
   H2O + 5-Hydroxyisourate -> CO2 + H+ + Allantoin  (cytosol)
   KEGG R06064

186. protein-dithiol:NADP+ oxidoreductase (rxn06526_c0), EC 1.8.1.8
   NADP + Protein dithiol <-> NADPH + H+ + Protein disulfide  (cytosol)
   Genes: JL11_RS01780 and JL11_RS03100
   KEGG R03914

187. Cystathionine L-homocysteine-lyase (deaminating) (rxn00950_c0), EC 4.4.1.8
   H2O + Cystathionine -> NH3 + Pyruvate + Homocysteine  (cytosol)
   Genes: JL11_RS11530
   KEGG R01285

188. 2-Acetolactate pyruvate-lyase (carboxylating) (rxn02185_c0), EC 2.2.1.6
   TPP + ALCTT <-> Pyruvate + 2-Hydroxyethyl-ThPP  (cytosol)
   Genes: JL11_RS06375 and JL11_RS06370
   KEGG R03050

189. (S)-2-Aceto-2-hydroxybutanoate pyruvate-lyase (carboxylating) (rxn03194_c0), EC 2.2.1.6
   2-Oxobutyrate + 2-Hydroxyethyl-ThPP <-> TPP + 2-Aceto-2-hydroxybutanoate  (cytosol)
   Genes: JL11_RS06375 and JL11_RS06370
   KEGG R04673

190. trans-Octodec-2-enoyl-ACP:NAD+ oxidoreductase (A-specific) (rxn05464_c0), EC 1.3.1.0
   NADH + H+ + trans-Octodec-2-enoyl-ACP -> NAD + Octodecanoyl-ACP  (cytosol)
   Genes: JL11_RS00985

191. 2-Methylpropanoyl-CoA:oxygen 2,3-oxidoreductase (rxn01923_c0), EC 1.3.99.2
   O2 + 2 Isobutyryl-CoA -> 2 H2O + 2 Methacrylyl-CoA  (cytosol)
   Genes: JL11_RS16720

192. menaquinone biosynthesis protein-related (rxn04675_c0), EC 2.5.1.64, 4.1.1.71, 4.1.3.-
   2-Oxoglutarate + H+ + Isochorismate -> CO2 + Pyruvate + SHCHC  (cytosol)

193. rxn12008 (rxn12008_c0), EC 2.5.1.-
   Isopentenyldiphosphate + all-trans-Heptaprenyl diphosphate -> PPi + H+ + Farnesylfarnesylgeraniol  (cytosol)
   KEGG R05611

194. stearoyl-cardiolipin synthase (rxn10336_c0)
   2 Phosphatidylglycerol dioctadecanoyl -> Glycerol + Stearoylcardiolipin (B. subtilis)  (cytosol)

195. Methyltransferase (rxn11944_c0), EC 2.1.1.-
   S-Adenosyl-L-methionine + Tetrahydropteroyltri-L-glutamate -> S-Adenosyl-homocysteine + H+ + 5-Methyltetrahydropteroyltri-L-glutamate  (cytosol)
   Genes: JL11_RS09455

196. Spermidine synthase (rxn13085_c0)
   S-Adenosyl-L-methionine + Putrescine -> CO2 + 5-Methylthioadenosine + Spermidine  (cytosol)

197. S-Adenosyl-L-methionine hydrolase (rxn00125_c0), EC 3.3.1.2
   H+ + 5-Methylthioadenosine + L-Homoserine -> H2O + S-Adenosyl-L-methionine  (cytosol)
   KEGG R00175